Pathway: Thiamine metabolism - Apteryx rowi (Okarito brown kiwi)
KEGG pathway arow00730
Organism: Apteryx rowi (Okarito brown kiwi) (Eukaryotes > Animals > Birds > Palaeognathae)
The steps and any description are KEGG's general ones. This genome's genes are matched to them by orthology.
Class: Metabolism > Metabolism of cofactors and vitamins

Reactions
- Thiamin monophosphate => Thiamine. Thiamin monophosphate + H2O <=> Thiamine + Orthophosphate (R02135, EC 3.1.3.1, 3.1.3.2). Catalysed by alkaline phosphatase: ALPL (112966872), ALPI (112968572), 112968573; low molecular weight phosphotyrosine protein phosphatase: ACP1 (112976760).
- Thiamine => Thiamin diphosphate. ATP + Thiamine <=> AMP + Thiamin diphosphate (R00619, EC 2.7.6.2). Catalysed by thiamine pyrophosphokinase: TPK1 (112976413).
- Thiamin diphosphate => Thiamin monophosphate. Thiamin diphosphate + H2O <=> Thiamin monophosphate + Orthophosphate (R00615, EC 3.6.1.15). Catalysed by nucleoside-triphosphatase: NTPCR (112964542).
- Thiamin diphosphate => Thiamin triphosphate. Thiamin diphosphate + ADP <=> Thiamin triphosphate + AMP (R11319, EC 2.7.4.3). Catalysed by adenylate kinase: AK2 (112975577), AK8 (112964240), AK4 (112970314), AK5 (112976038), AK7 (112972644), AK1 (112963041).
- [Enzyme]-cysteine + L-Cysteine => [Enzyme]-S-sulfanylcysteine. [Enzyme]-cysteine + L-Cysteine <=> [Enzyme]-S-sulfanylcysteine + L-Alanine (R07460, EC 2.8.1.7). Catalysed by cysteine desulfurase: NFS1 (112963372).
